# Coenzyme metabolism > NAD/NADP biosynthesis > NAD homeostasis > nicotinate N-methyltransferase

Organism: Dioscorea dumetorum
Source: MapMan bin assignment (PLAZA 5.0)

Genes assigned to this bin (1):
- DDU265G0012

Identifier: 7.9.6.1
Parent bin: Coenzyme metabolism > NAD/NADP biosynthesis > NAD homeostasis
